# Pyrimidine metabolism - Bacillus velezensis YAU B9601-Y2
KEGG pathway bqy00240
Organism: Bacillus velezensis YAU B9601-Y2 (Prokaryotes > Bacteria > Bacilli > Bacillus)
Projected from a reference pathway through KEGG orthologs, so not all of it need apply to this organism.
Class: Metabolism > Nucleotide metabolism

## Pyrimidine deoxyribonucleotide biosynthesis, UDP => dTTP (module M00938, complete in this genome)
Step 1: UDP => dUDP. dUDP + Thioredoxin disulfide + H2O <=> Thioredoxin + UDP (R02018, EC 1.17.4.1). Catalysed by ribonucleoside-diphosphate reductase alpha chain: nrdE (MUS_1909), nrdE1 (MUS_2042); ribonucleoside-diphosphate reductase beta chain: nrdF (MUS_1910), nrdF3 (MUS_2044).
Step 2: dUDP <=> dUTP. ATP + dUDP <=> ADP + dUTP (R02331, EC 2.7.4.6). Catalysed by nucleoside-diphosphate kinase: ndk (MUS_2522).
Step 3: dUTP => dUMP. dUTP + H2O <=> dUMP + Diphosphate (R02100, EC 3.6.1.23). Catalysed by dUTP diphosphatase: yncF (MUS_2046), yncF1 (MUS_2108).
Step 4: dUMP => dTMP. dUMP + 5,10-Methylenetetrahydrofolate <=> Dihydrofolate + dTMP (R02101, EC 2.1.1.45). Catalysed by thymidylate synthase: thyA (MUS_0531), thyA1 (MUS_2050), thyB (MUS_2358).
Step 5: dTMP => dTDP. ATP + dTMP <=> ADP + dTDP (R02094, EC 2.7.4.9). Catalysed by dTMP kinase: tmk (MUS_0034).
Step 6: dTDP <=> dTTP. ATP + dTDP <=> ADP + dTTP (R02093, EC 2.7.4.6). Catalysed by nucleoside-diphosphate kinase: ndk.

## Pyrimidine ribonucleotide biosynthesis, UMP => UDP/UTP,CDP/CTP (module M00052, complete in this genome)
Step 1: UMP <=> UDP. ATP + UMP <=> ADP + UDP (R00158, EC 2.7.4.22). Catalysed by uridylate kinase: pyrH (MUS_1806).
Step 2: UDP <=> UTP. ATP + UDP <=> ADP + UTP (R00156, EC 2.7.4.6). Catalysed by nucleoside-diphosphate kinase: ndk.
Step 3: UTP => CTP. ATP + UTP + Ammonia <=> ADP + Orthophosphate + CTP (R00571, EC 6.3.4.2). Catalysed by CTP synthase: pyrG (MUS_4090). Alternatively: ATP + UTP + L-Glutamine + H2O <=> ADP + Orthophosphate + CTP + L-Glutamate (R00573, EC 6.3.4.2). Catalysed by CTP synthase: pyrG.
Step 4: CTP <=> CDP. ATP + CDP <=> ADP + CTP (R00570, EC 2.7.4.6). Catalysed by nucleoside-diphosphate kinase: ndk.

## Deoxyribonucleotide biosynthesis, ADP/GDP/CDP/UDP => dATP/dGTP/dCTP/dUTP (module M00053, complete in this genome)
Step 1: ADP => dADP. dADP + Thioredoxin disulfide + H2O <=> Thioredoxin + ADP (R02017, EC 1.17.4.1). Catalysed by ribonucleoside-diphosphate reductase alpha chain: nrdE, nrdE1; ribonucleoside-diphosphate reductase beta chain: nrdF, nrdF3.
Step 2: dADP => dATP. ATP + dADP <=> ADP + dATP (R01137, EC 2.7.4.6). Catalysed by nucleoside-diphosphate kinase: ndk.
Step 3: New starting compound: GDP => dGDP. dGDP + Thioredoxin disulfide + H2O <=> GDP + Thioredoxin (R02019, EC 1.17.4.1). Catalysed by ribonucleoside-diphosphate reductase alpha chain: nrdE, nrdE1; ribonucleoside-diphosphate reductase beta chain: nrdF, nrdF3.
Step 4: dGDP => dGTP. ATP + dGDP <=> ADP + dGTP (R01857, EC 2.7.4.6). Catalysed by nucleoside-diphosphate kinase: ndk.
Step 5: New starting compound: CDP => dCDP. dCDP + Thioredoxin disulfide + H2O <=> Thioredoxin + CDP (R02024, EC 1.17.4.1). Catalysed by ribonucleoside-diphosphate reductase alpha chain: nrdE, nrdE1; ribonucleoside-diphosphate reductase beta chain: nrdF, nrdF3.
Step 6: dCDP <=> dCTP. ATP + dCDP <=> ADP + dCTP (R02326, EC 2.7.4.6). Catalysed by nucleoside-diphosphate kinase: ndk.
Step 7: New starting compound: UDP => dUDP. Reaction R02018 (nrdE, nrdE1, nrdF, nrdF3), as in step 1 of module M00938.
Step 8: dUDP <=> dUTP. Reaction R02331 (ndk), as in step 2 of module M00938.

## De novo pyrimidine biosynthesis, glutamine (+ PRPP) => UMP (module M00051, partly present)
Step 1: L-Glutamine => Carbamoyl phosphate. 2 ATP + L-Glutamine + HCO3- + H2O <=> 2 ADP + Orthophosphate + L-Glutamate + Carbamoyl phosphate (R00575, EC 6.3.5.5). Catalysed by carbamoyl-phosphate synthase large subunit: carB (MUS_1164), pyrAB (MUS_1701); carbamoyl-phosphate synthase small subunit: carA (MUS_1163), pyrAA (MUS_1700).
Step 2: Carbamoyl phosphate => N-Carbamoyl-L-aspartate. Carbamoyl phosphate + L-Aspartate <=> Orthophosphate + N-Carbamoyl-L-aspartate (R01397, EC 2.1.3.2). Catalysed by aspartate carbamoyltransferase catalytic subunit: pyrB (MUS_1698).
Step 3: N-Carbamoyl-L-aspartate <=> (S)-Dihydroorotate. (S)-Dihydroorotate + H2O <=> N-Carbamoyl-L-aspartate (R01993, EC 3.5.2.3). Catalysed by dihydroorotase: pyrC (MUS_1699).
Step 4: (S)-Dihydroorotate <=> Orotate. (S)-Dihydroorotate + NAD+ <=> Orotate + H+ + NADH (R01869, EC 1.3.1.14). Catalysed by dihydroorotate dehydrogenase electron transfer subunit: pyrK (MUS_1702); dihydroorotate dehydrogenase (NAD+) catalytic subunit: pyrD (MUS_1703).
Step 5: Orotate + 5-Phospho-alpha-D-ribose 1-diphosphate <=> Orotidine 5'-phosphate. Orotidine 5'-phosphate + Diphosphate <=> Orotate + 5-Phospho-alpha-D-ribose 1-diphosphate (R01870, EC 2.4.2.10). Catalysed by orotate phosphoribosyltransferase: pyrE (MUS_1705).
Step 6: Orotidine 5'-phosphate => UMP. Orotidine 5'-phosphate <=> UMP + CO2 (R00965, EC 4.1.1.23). Catalysed by orotidine-5'-phosphate decarboxylase: pyrF (MUS_1704).

## Further reactions
  3-Ureidopropionate => beta-Alanine. 3-Ureidopropionate + H2O <=> beta-Alanine + CO2 + Ammonia (R00905, EC 3.5.1.6). Catalysed by beta-ureidopropionase / N-carbamoyl-L-amino-acid hydrolase: amaB (MUS_0514).
  (R)-3-Ureidoisobutyrate => (R)-3-Amino-2-methylpropanoate. (R)-3-Ureidoisobutyrate + H2O <=> (R)-3-Amino-2-methylpropanoate + CO2 + Ammonia (R04666, EC 3.5.1.6). Catalysed by beta-ureidopropionase / N-carbamoyl-L-amino-acid hydrolase: amaB.
  Uracil => UMP. UMP + Diphosphate <=> Uracil + 5-Phospho-alpha-D-ribose 1-diphosphate (R00966, EC 2.4.2.9). Catalysed by uracil phosphoribosyltransferase: upp (MUS_4059); pyrimidine operon attenuation protein / uracil phosphoribosyltransferase: pyrR (MUS_1695).
  UMP => Uridine. UMP + H2O <=> Uridine + Orthophosphate (R00963, EC 3.1.3.5). Catalysed by 5'-nucleotidase: MUS_0956; 2',3'-cyclic-nucleotide 2'-phosphodiesterase / 3'-nucleotidase / 5'-nucleotidase: yfkN (MUS_0799).
  Uridine <=> Uracil. Uridine + Orthophosphate <=> Uracil + alpha-D-Ribose 1-phosphate (R01876, EC 2.4.2.2). Catalysed by pyrimidine-nucleoside phosphorylase: pdp (MUS_4333).
  dUMP => dUDP. ATP + dUMP <=> ADP + dUDP (R02098, EC 2.7.4.9). Catalysed by dTMP kinase: tmk.
  dUMP => Deoxyuridine. dUMP + H2O <=> Deoxyuridine + Orthophosphate (R02102, EC 3.1.3.5). Catalysed by 5'-nucleotidase: MUS_0956; 2',3'-cyclic-nucleotide 2'-phosphodiesterase / 3'-nucleotidase / 5'-nucleotidase: yfkN.
  Deoxyuridine => dUMP. ATP + Deoxyuridine <=> ADP + dUMP (R02099, EC 2.7.1.21). Catalysed by thymidine kinase: tdk (MUS_4081).
  Deoxyuridine <=> Uracil. Deoxyuridine + Orthophosphate <=> Uracil + 2-Deoxy-D-ribose 1-phosphate (R02484, EC 2.4.2.2). Catalysed by pyrimidine-nucleoside phosphorylase: pdp.
  dTMP => Thymidine. dTMP + H2O <=> Thymidine + Orthophosphate (R01569, EC 3.1.3.5). Catalysed by 5'-nucleotidase: MUS_0956; 2',3'-cyclic-nucleotide 2'-phosphodiesterase / 3'-nucleotidase / 5'-nucleotidase: yfkN.
  Thymidine => dTMP. ATP + Thymidine <=> ADP + dTMP (R01567, EC 2.7.1.21). Catalysed by thymidine kinase: tdk.
  Thymidine <=> Thymine + 2-Deoxy-D-ribose 1-phosphate. Thymidine + Orthophosphate <=> Thymine + 2-Deoxy-D-ribose 1-phosphate (R01570, EC 2.4.2.2). Catalysed by pyrimidine-nucleoside phosphorylase: pdp.
  dTTP => dTMP. dTTP + H2O <=> dTMP + Diphosphate (R11323, EC 3.6.1.-). Catalysed by nucleoside triphosphate pyrophosphatase: maf (MUS_3066).
  UTP => UMP. UTP + H2O <=> UMP + Diphosphate (R00662, EC 3.6.1.-). Catalysed by nucleoside triphosphate pyrophosphatase: maf.
  CTP => CMP. CTP + H2O <=> CMP + Diphosphate (R00515, EC 3.6.1.-). Catalysed by nucleoside triphosphate pyrophosphatase: maf.
  Cytosine <=> Cytidine. Cytidine + Orthophosphate <=> Cytosine + alpha-D-Ribose 1-phosphate (R02296, EC 2.4.2.2). Catalysed by pyrimidine-nucleoside phosphorylase: pdp.
  CMP => Cytidine. CMP + H2O <=> Cytidine + Orthophosphate (R00511, EC 3.1.3.5). Catalysed by 5'-nucleotidase: MUS_0956; 2',3'-cyclic-nucleotide 2'-phosphodiesterase / 3'-nucleotidase / 5'-nucleotidase: yfkN.
  CMP <=> CDP. ATP + CMP <=> ADP + CDP (R00512, EC 2.7.4.25). Catalysed by CMP/dCMP kinase: cmk (MUS_2540).
  dCMP => dUMP. dCMP + H2O <=> dUMP + Ammonia (R01663, EC 3.5.4.12). Catalysed by dCMP deaminase: comEB (MUS_2854).
  dCMP => Deoxycytidine. dCMP + H2O <=> Deoxycytidine + Orthophosphate (R01664, EC 3.1.3.5). Catalysed by 5'-nucleotidase: MUS_0956; 2',3'-cyclic-nucleotide 2'-phosphodiesterase / 3'-nucleotidase / 5'-nucleotidase: yfkN.
  Deoxycytidine => dCMP. ATP + Deoxycytidine <=> ADP + dCMP (R01666, EC 2.7.1.74). Catalysed by deoxyadenosine/deoxycytidine kinase: dcK (MUS_0018).
  dCMP <=> dCDP. ATP + dCMP <=> ADP + dCDP (R01665, EC 2.7.4.25). Catalysed by CMP/dCMP kinase: cmk.
  2'-Deoxy-5-hydroxymethylcytidine-5'-diphosphate => 2'-Deoxy-5-hydroxymethylcytidine-5'-triphosphate. 2'-Deoxy-5-hydroxymethylcytidine-5'-diphosphate + ATP <=> 2'-Deoxy-5-hydroxymethylcytidine-5'-triphosphate + ADP (R00139, EC 2.7.4.6). Catalysed by nucleoside-diphosphate kinase: ndk.
  Deoxycytidine => Deoxyuridine. Deoxycytidine + H2O <=> Deoxyuridine + Ammonia (R02485, EC 3.5.4.5). Catalysed by cytidine deaminase: cdd (MUS_2826).
  Cytidine => Uridine. Cytidine + H2O <=> Uridine + Ammonia (R01878, EC 3.5.4.5). Catalysed by cytidine deaminase: cdd.
  2',3'-Cyclic UMP => 3'-UMP. 2',3'-Cyclic UMP + H2O <=> 3'-UMP (R03538, EC 3.1.4.16). Catalysed by 2',3'-cyclic-nucleotide 2'-phosphodiesterase / 3'-nucleotidase / 5'-nucleotidase: yfkN; 2',3'-cyclic-nucleotide 2'-phosphodiesterase: MUS_1853.
  3'-UMP => Uridine. 3'-UMP + H2O <=> Uridine + Orthophosphate (R01877, EC 3.1.3.6). Catalysed by 2',3'-cyclic-nucleotide 2'-phosphodiesterase / 3'-nucleotidase / 5'-nucleotidase: yfkN.
  2',3'-Cyclic CMP => 3'-CMP. 2',3'-Cyclic CMP + H2O <=> 3'-CMP (R03929, EC 3.1.4.16). Catalysed by 2',3'-cyclic-nucleotide 2'-phosphodiesterase / 3'-nucleotidase / 5'-nucleotidase: yfkN; 2',3'-cyclic-nucleotide 2'-phosphodiesterase: MUS_1853.
  3'-CMP => Cytidine. 3'-CMP + H2O <=> Cytidine + Orthophosphate (R02370, EC 3.1.3.6). Catalysed by 2',3'-cyclic-nucleotide 2'-phosphodiesterase / 3'-nucleotidase / 5'-nucleotidase: yfkN.

## Compounds on the reference map, across all species
UDP; DNA; RNA; CMP; CTP; L-Glutamine; UTP; Urea; beta-Alanine; UMP; Uracil; CDP; 5-Phospho-alpha-D-ribose 1-diphosphate; Carbamoyl phosphate; Thymine; Thymidine; 3-Oxopropanoate; dCMP; Orotate; Uridine; (S)-Dihydroorotate; dTDP; dTMP; dUMP; Cytosine; Malonate; 5,6-Dihydrouracil; N-Carbamoyl-L-aspartate; dCTP; dTTP; dUTP; Cytidine; Deoxyuridine; 2-Deoxy-D-ribose 1-phosphate; dCDP; Barbiturate; Deoxycytidine; 3',5'-Cyclic CMP; 3-Hydroxypropanoate; Orotidine 5'-phosphate; Pseudouridine 5'-phosphate; (R)-3-Amino-2-methylpropanoate; dUDP; 3'-UMP; Carbamate; Pseudouridine; Methylmalonate; 2',3'-Cyclic CMP; 2',3'-Cyclic UMP; 5-Methylcytosine; 3-Ureidopropionate; 5-Hydroxymethyldeoxycytidylate; 5-Methylbarbiturate; 3'-CMP; P1,P4-Bis(5'-uridyl) tetraphosphate; 2'-Deoxy-5-hydroxymethylcytidine-5'-diphosphate; 2'-Deoxy-5-hydroxymethylcytidine-5'-triphosphate; 3-Oxo-3-ureidopropanoate; (Z)-3-Ureidoacrylate peracid; (Z)-3-Peroxyaminoacrylate; Aminoacrylate; Ureidoacrylate; 3-Oxo-3-ureidoisobutyrate; (R)-5,6-Dihydrothymine; (R)-3-Ureidoisobutyrate; 3',5'-Cyclic UMP

## Modules complete in this genome
  Pyrimidine ribonucleotide biosynthesis, UMP => UDP/UTP,CDP/CTP (M00052)
  Deoxyribonucleotide biosynthesis, ADP/GDP/CDP/UDP => dATP/dGTP/dCTP/dUTP (M00053)
  Pyrimidine deoxyribonucleotide biosynthesis, UDP => dTTP (M00938)

## Related pathways
  Pentose phosphate pathway; Arginine biosynthesis; Alanine, aspartate and glutamate metabolism; Valine, leucine and isoleucine degradation; beta-Alanine metabolism
